7-cyano-7-deazaguanine biosynthesis in Chitinophaga terrae (ex Kim and Jung 2007)

Class: Purine metabolism. Proteins placed by automatic annotation (unreviewed entries).

Member: 6-carboxytetrahydropterin synthase (EC 4.1.2.50). Genes: SAMN05660909_03023 (A0A1H4DBS3)
  7,8-dihydroneopterin 3'-triphosphate + H2O = 6-carboxy-5,6,7,8-tetrahydropterin + triphosphate + acetaldehyde + 2 H(+) [RHEA:27966]
Member: 7-carboxy-7-deazaguanine synthase (EC 4.3.99.3). Genes: queE (SAMN05660909_03047, A0A1H4DCV6)
  6-carboxy-5,6,7,8-tetrahydropterin + H(+) = 7-carboxy-7-carbaguanine + NH4(+) [RHEA:27974]
